# DNA replication - Nocardia mangyaensis
KEGG pathway nsl03030
Organism: Nocardia mangyaensis (Prokaryotes > Bacteria > Actinomycetota > Nocardia)
Genes are placed on KEGG's reference pathway by orthology. The organism may not use every step.
Class: Genetic Information Processing > Replication and repair

[Genes]
* BOX37_08890: hypothetical protein [K02342; EC 2.7.7.7]
* BOX37_09265: DNA polymerase III subunit alpha [K02337; EC 2.7.7.7]
* BOX37_01260: DNA polymerase III subunit gamma/tau [K02343; EC 2.7.7.7]
* BOX37_01655: DNA polymerase III subunit delta' [K02341; EC 2.7.7.7]
* BOX37_06860: DNA polymerase III subunit delta [K02340; EC 2.7.7.7]
* BOX37_00005: DNA polymerase III subunit beta [K02338; EC 2.7.7.7]
* BOX37_31985: replicative DNA helicase [K02314; EC 5.6.2.3]
* BOX37_07285: DNA primase [K02316; EC 2.7.7.101]
* BOX37_27885: single-stranded DNA-binding protein [K03111]
* BOX37_31970: single-stranded DNA-binding protein [K03111]
* BOX37_32265: ribonuclease HI [K03469; EC 3.1.26.4]
* BOX37_07935: bifunctional RNase H/acid phosphatase [K22316; EC 3.1.26.4, 3.1.3.73]
* BOX37_21585: ribonuclease HII [K03470; EC 3.1.26.4]
* BOX37_09680: DNA polymerase I [K02335; EC 2.7.7.7]
* BOX37_17755: DNA ligase (NAD(+)) LigA [K01972; EC 6.5.1.2]
* BOX37_22355: DNA ligase (NAD(+)) LigA [K01972; EC 6.5.1.2]
